Organism: Ciona intestinalis. Proteins placed by automatic annotation (unreviewed entries).

Sub-pathway: (R)-lactate from methylglyoxal
Step 1 of 2: lactoylglutathione lyase (EC 4.4.1.5). Genes: ENSCING00000006206.3 (F6ZE91)
  (R)-S-lactoylglutathione = methylglyoxal + glutathione [RHEA:19069]

Pathway: methylglyoxal degradation (secondary metabolite metabolism) in Ciona intestinalis.
